EMBL GEMs Thermocrispum agreste DSM 44070: Membrane Metabolism
Organism: Thermocrispum agreste DSM 44070
11 reactions and 2 genes.
The model file names no subsystems; reactions are grouped by the subsystem or pathway that their identifiers have in BiGG, VMH, KEGG or MetaCyc, so a group may be only a fragment of its pathway.

1. FASm220
   3 H+ + (S)-Methylmalonyl-CoA + 2 NADPH + Arachidic acid -> CO2 + CoA + H2O + 2 NADP+ + Methyl behenic acid  (cytosol)
   Genes: WP_084609176.1

2. FASm240
   3 H+ + (S)-Methylmalonyl-CoA + 2 NADPH + Methyl behenic acid -> CO2 + CoA + H2O + 2 NADP+ + Dimethyl lignoceric acid  (cytosol)
   Genes: WP_084609176.1

3. FASm260
   3 H+ + (S)-Methylmalonyl-CoA + 2 NADPH + Dimethyl lignoceric acid -> CO2 + CoA + H2O + 2 NADP+ + Tri-methyl hexacosanoate  (cytosol)
   Genes: WP_084609176.1

4. FASm280
   3 H+ + (S)-Methylmalonyl-CoA + 2 NADPH + Tri-methyl hexacosanoate -> CO2 + CoA + H2O + 2 NADP+ + Tetra-methyl octacosanoate  (cytosol)
   Genes: WP_084609176.1

5. PDIMAS
   2 H+ + 2 Tetra-methyl octacosanoate + Phthiocerol A -> 2 H2O + Phthiocerol dimycocerosate A (Mtb)  (cytosol)
   Genes: WP_028847584.1

6. GGLUCT2
   5 L Glutamyl L alanine -> L-Alanine + 5-Oxoproline  (cytosol)

7. ARACHTA
   Acyl carrier protein + Arachidyl coenzyme A <-> CoA + Eicosanoyl-ACP (n-C20:0)  (cytosol)

8. PREPTHS
   14 H+ + 2 Malonyl-CoA + 2 (S)-Methylmalonyl-CoA + 10 NADPH + Eicosanoyl-ACP (n-C20:0) -> 2 CO2 + 4 CoA + 5 H2O + 10 NADP+ + Phthiocerol precursor bound ACP  (cytosol)

9. PREPHACPH
   H2O + Phthiocerol precursor bound ACP -> Acyl carrier protein + H+ + Phthiocerol precursor  (cytosol)

10. PHTHDLS
   H+ + Phthiocerol precursor -> CO2 + Phthiodolone  (cytosol)

11. PHTHS
   S-Adenosyl-L-methionine + NADPH + Phthiodolone -> S-Adenosyl-L-homocysteine + NADP+ + Phthiocerol A  (cytosol)